5-phospho-alpha-D-ribose 1-diphosphate biosynthesis in Rugamonas rubra

Class: Metabolic intermediate biosynthesis. Proteins placed by automatic annotation (unreviewed entries).

Sub-pathway: 5-phospho-alpha-D-ribose 1-diphosphate from D-ribose 5-phosphate (route I)
Step 1 of 1: ribose-phosphate diphosphokinase (EC 2.7.6.1). Genes: prs (SAMN02982985_05097, A0A1I4T683)
  D-ribose 5-phosphate + ATP = 5-phospho-alpha-D-ribose 1-diphosphate + AMP + H(+) [RHEA:15609]

Not placed at a step:
Member: phosphopentomutase (EC 5.4.2.7). Genes: deoB (SAMN02982985_02805, A0A1I4N725)
  2-deoxy-alpha-D-ribose 1-phosphate = 2-deoxy-D-ribose 5-phosphate [RHEA:27658]
  alpha-D-ribose 1-phosphate = D-ribose 5-phosphate [RHEA:18793]
